Chrne
Organism: Mus musculus (translated from human by orthology)
Identifier: P20782
Protein name: Acetylcholine receptor subunit epsilon

Regulation collected from pathway and interaction resources:
- Signalling regulators without a cited paper, each activates Chrne: Jun [Wang]
- Signalling regulators without a cited paper, each acts on Chrne: Slurp1, Slurp2 [CellChatDB]
- Ets2 (Protein C-ets-2) induces transcription of Chrne [ExTRI, GEREDB, RegNetwork, TFactS, TRED, TRRUST, DoRothEA confidence A; PMID 9448324, 9677435]
- Transcription factors without a cited paper, each induces transcription of Chrne: Gabpa [TFactS]